Organism: Aspergillus welwitschiae. Proteins placed by automatic annotation (unreviewed entries).

Sub-pathway: NAD(+) from nicotinamide D-ribonucleotide
Step 1 of 1: nicotinamide-nucleotide adenylyltransferase (EC 2.7.7.1). Genes: BDQ94DRAFT_23228 (A0A3F3Q4T9)
  beta-nicotinamide D-ribonucleotide + ATP + H(+) = diphosphate + NAD(+) [RHEA:21360]

Sub-pathway: nicotinate D-ribonucleotide from nicotinate
Step 1 of 1: nicotinate phosphoribosyltransferase (EC 6.3.4.21). Genes: BDQ94DRAFT_139170 (A0A3F3Q9J0)
  5-phospho-alpha-D-ribose 1-diphosphate + nicotinate + ATP + H2O = nicotinate beta-D-ribonucleotide + ADP + phosphate + diphosphate [RHEA:36163]

Sub-pathway: quinolinate from L-kynurenine
Step 1 of 3: kynurenine 3-monooxygenase (EC 1.14.13.9). Genes: BNA4 (BDQ94DRAFT_172401, A0A3F3PVN8), BNA4 (BDQ94DRAFT_157276, A0A3F3QD20), BNA4 (BDQ94DRAFT_132304, A0A3F3QK71)
  L-kynurenine + NADPH + O2 + H(+) = 3-hydroxy-L-kynurenine + NADP(+) + H2O [RHEA:20545]
Step 2 of 3: kynureninase (EC 3.7.1.3). Genes: BNA5 (BDQ94DRAFT_143138, A0A3F3Q2J7), BNA5 (BDQ94DRAFT_141464, A0A3F3Q5A3)
  L-kynurenine + H2O = anthranilate + L-alanine + H(+) [RHEA:16813]
  3-hydroxy-L-kynurenine + H2O = 3-hydroxyanthranilate + L-alanine + H(+) [RHEA:25143]
Step 3 of 3: 3-hydroxyanthranilate 3,4-dioxygenase (EC 1.13.11.6). Genes: BNA1 (BDQ94DRAFT_146351, A0A3F3PXK1)
  3-hydroxyanthranilate + O2 = (2Z,4Z)-2-amino-3-carboxymuconate 6-semialdehyde [RHEA:17953]

Sub-pathway: nicotinate D-ribonucleotide from quinolinate
Step 1 of 1: nicotinate-nucleotide diphosphorylase (carboxylating) (EC 2.4.2.19). Genes: BDQ94DRAFT_111726 (A0A3F3PLF3)
  nicotinate beta-D-ribonucleotide + CO2 + diphosphate = quinolinate + 5-phospho-alpha-D-ribose 1-diphosphate + 2 H(+) [RHEA:12733]

Sub-pathway: deamido-NAD(+) from nicotinate D-ribonucleotide
Step 1 of 1: nicotinate-nucleotide adenylyltransferase (EC 2.7.7.18); nicotinamide-nucleotide adenylyltransferase (EC 2.7.7.1). Genes: BDQ94DRAFT_138770 (A0A3F3QAP4)
  nicotinate beta-D-ribonucleotide + ATP + H(+) = deamido-NAD(+) + diphosphate [RHEA:22860]
  beta-nicotinamide D-ribonucleotide + ATP + H(+) = diphosphate + NAD(+) [RHEA:21360]

Sub-pathway: NAD(+) from deamido-NAD(+) (L-Gln route)
Step 1 of 1: NAD(+) synthase (glutamine-hydrolyzing) (EC 6.3.5.1). Genes: BDQ94DRAFT_39767 (A0A3F3Q0L6)
  deamido-NAD(+) + L-glutamine + ATP + H2O = L-glutamate + AMP + diphosphate + NAD(+) + H(+) [RHEA:24384]

Pathway: NAD(+) biosynthesis (cofactor biosynthesis) in Aspergillus welwitschiae.
